Tyrosine metabolism - Nematolebias whitei (Rio pearlfish)
KEGG pathway nwh00350
Organism: Nematolebias whitei (Rio pearlfish) (Eukaryotes > Animals > Fishes > other Teleostei)
Genes are placed on KEGG's reference pathway by orthology. The organism may not use every step.
Class: Metabolism > Amino acid metabolism

Tyrosine degradation, tyrosine => homogentisate (module M00044, complete in this genome)
1) L-Tyrosine => 3-(4-Hydroxyphenyl)pyruvate. L-Tyrosine + 2-Oxoglutarate <=> 3-(4-Hydroxyphenyl)pyruvate + L-Glutamate (R00734, EC 2.6.1.1, 2.6.1.5). Catalysed by tyrosine aminotransferase: tat (119415535); aspartate aminotransferase, cytoplasmic: got1 (119412303), 119422605; aspartate aminotransferase, mitochondrial: 119422407. Alternatively: L-Tyrosine + H2O + Oxygen <=> 3-(4-Hydroxyphenyl)pyruvate + Ammonia + Hydrogen peroxide (R00729, EC 1.4.3.2). Catalysed by L-amino-acid oxidase: il4i1 (119429218).
2) 3-(4-Hydroxyphenyl)pyruvate => Homogentisate. 3-(4-Hydroxyphenyl)pyruvate + Oxygen <=> Homogentisate + CO2 (R02521, EC 1.13.11.27). Catalysed by 4-hydroxyphenylpyruvate dioxygenase: hpdb (119414036), 119420213.
3) Homogentisate => 4-Maleylacetoacetate. Homogentisate + Oxygen <=> 4-Maleylacetoacetate (R02519, EC 1.13.11.5). Catalysed by homogentisate 1,2-dioxygenase: hgd (119426593).
4) 4-Maleylacetoacetate <=> 4-Fumarylacetoacetate (R03181, EC 5.2.1.2). Catalysed by maleylacetoacetate isomerase: gstz1 (119427912).
5) 4-Fumarylacetoacetate => Acetoacetate + Fumarate. Acetoacetate + Fumarate <=> 4-Fumarylacetoacetate + H2O (R01364, EC 3.7.1.2). Catalysed by fumarylacetoacetase: fah (119429794).

Catecholamine biosynthesis, tyrosine => dopamine => noradrenaline => adrenaline (module M00042, complete in this genome)
1) L-Tyrosine => 3,4-Dihydroxy-L-phenylalanine. L-Tyrosine + Oxygen <=> 3,4-Dihydroxy-L-phenylalanine + H2O (R00731, EC 1.14.18.1). Catalysed by tyrosinase: tyr (119411088), 119420008. Alternatively: Tetrahydrobiopterin + L-Tyrosine + Oxygen <=> 3,4-Dihydroxy-L-phenylalanine + Dihydrobiopterin + H2O (R01815, EC 1.14.16.2). Catalysed by tyrosine 3-monooxygenase: th (119415586).
2) 3,4-Dihydroxy-L-phenylalanine => Dopamine. 3,4-Dihydroxy-L-phenylalanine <=> Dopamine + CO2 (R02080, EC 4.1.1.28). Catalysed by aromatic-L-amino-acid/L-tryptophan decarboxylase: ddc (119409515).
3) Dopamine => L-Noradrenaline. Dopamine + 2 Ascorbate + Oxygen <=> L-Noradrenaline + 2 Monodehydroascorbate + H2O (R02535, EC 1.14.17.1). Catalysed by dopamine beta-monooxygenase: dbh (119424449), 119429221.
4) L-Noradrenaline => L-Adrenaline. S-Adenosyl-L-methionine + L-Noradrenaline <=> S-Adenosyl-L-homocysteine + L-Adrenaline (R02533, EC 2.1.1.28). Catalysed by phenylethanolamine N-methyltransferase: 119423675.

Thyroid hormone biosynthesis, tyrosine => triiodothyronine/thyroxine (module M00043, complete in this genome)
1) L-Tyrosine => 3-Iodo-L-tyrosine. Hydroiodic acid + 3-Iodo-L-tyrosine <=> Iodine + L-Tyrosine (R03539, EC 1.11.1.8). Catalysed by thyroid peroxidase: epx (119416466), tpo (119427722).
2) 3-Iodo-L-tyrosine => 3,5-Diiodo-L-tyrosine. Hydroiodic acid + 3,5-Diiodo-L-tyrosine <=> 3-Iodo-L-tyrosine + Iodine (R03973, EC 1.11.1.8). Catalysed by thyroid peroxidase: epx, tpo.
3) 3,5-Diiodo-L-tyrosine => Triiodothyronine. 3-Iodo-L-tyrosine + 3,5-Diiodo-L-tyrosine + Hydrogen peroxide <=> Triiodothyronine + Dehydroalanine + 2 H2O (R03953, EC 1.11.1.8). Catalysed by thyroid peroxidase: epx, tpo.
4) From the product of step 2: 3,5-Diiodo-L-tyrosine => Thyroxine. 2 3,5-Diiodo-L-tyrosine + Hydrogen peroxide <=> Thyroxine + Dehydroalanine + 2 H2O (R03208, EC 1.11.1.8). Catalysed by thyroid peroxidase: epx, tpo.

Further reactions
3,4-Dihydroxyphenylacetaldehyde => 3,4-Dihydroxyphenylacetate. 3,4-Dihydroxyphenylacetaldehyde + NAD+ + H2O <=> 3,4-Dihydroxyphenylacetate + NADH + H+ (R03300, EC 1.2.1.5). Catalysed by aldehyde dehydrogenase (NAD(P)+): aldh3b4 (119413388), aldh3b1 (119422040).
3,4-Dihydroxyphenylacetate => Homovanillate. S-Adenosyl-L-methionine + 3,4-Dihydroxyphenylacetate <=> S-Adenosyl-L-homocysteine + Homovanillate (R03304, EC 2.1.1.6). Catalysed by catechol O-methyltransferase: tomt (119411107), comtb (119412302).
3,4-Dihydroxyphenylacetaldehyde => 3,4-Dihydroxyphenylacetate. 3,4-Dihydroxyphenylacetaldehyde + NADP+ + H2O <=> 3,4-Dihydroxyphenylacetate + NADPH + H+ (R03302, EC 1.2.1.5). Catalysed by aldehyde dehydrogenase (NAD(P)+): aldh3b4, aldh3b1.
L-Dopachrome <=> 5,6-Dihydroxyindole-2-carboxylate (R03673, EC 5.3.3.12). Catalysed by dopachrome tautomerase: dct (119419636).
5,6-Dihydroxyindole-2-carboxylate => 5,6-Indolequinone-2-carboxylic acid. 2 5,6-Dihydroxyindole-2-carboxylate + Oxygen <=> 2 5,6-Indolequinone-2-carboxylic acid + 2 H2O (R08965, EC 1.14.18.-). Catalysed by tyrosinase-related protein 1: 119416110.
5,6-Dihydroxyindole => Indole-5,6-quinone. 2 5,6-Dihydroxyindole + Oxygen <=> 2 Indole-5,6-quinone + 2 H2O (R04884, EC 1.14.18.1). Catalysed by tyrosinase: tyr, 119420008.
L-Tyrosine => Tyramine. L-Tyrosine <=> Tyramine + CO2 (R00736, EC 4.1.1.28). Catalysed by aromatic-L-amino-acid/L-tryptophan decarboxylase: ddc.
Tyramine => 4-Hydroxyphenylacetaldehyde. Tyramine + H2O + Oxygen <=> 4-Hydroxyphenylacetaldehyde + Ammonia + Hydrogen peroxide (R02382, EC 1.4.3.4). Catalysed by monoamine oxidase: maoa (119419704), si:ch211-127i16.2 (119424349).
4-Hydroxyphenylacetaldehyde <=> 4-Hydroxyphenylacetate. 4-Hydroxyphenylacetaldehyde + NAD+ + H2O <=> 4-Hydroxyphenylacetate + NADH + H+ (R02695, EC 1.2.1.5). Catalysed by aldehyde dehydrogenase (NAD(P)+): aldh3b4, aldh3b1.
3-Fumarylpyruvate => Pyruvate + Fumarate. 3-Fumarylpyruvate + H2O <=> Fumarate + Pyruvate (R01085, EC 3.7.1.5). Catalysed by acylpyruvate hydrolase: fahd1 (119420967).
Gentisate aldehyde => 2,5-Dihydroxybenzoate. 2,5-Dihydroxybenzoate + Hydrogen peroxide <=> Gentisate aldehyde + Oxygen + H2O (R02657, EC 1.2.3.1). Catalysed by aldehyde oxidase: 119428820, 119428855.
4-Hydroxyphenylacetaldehyde <=> 4-Hydroxyphenylacetate. 4-Hydroxyphenylacetaldehyde + NADP+ + H2O <=> 4-Hydroxyphenylacetate + NADPH + H+ (R02697, EC 1.2.1.5). Catalysed by aldehyde dehydrogenase (NAD(P)+): aldh3b4, aldh3b1.
L-Tyrosine => Dopaquinone. 3,4-Dihydroxy-L-phenylalanine + L-Tyrosine + Oxygen <=> Dopaquinone + 3,4-Dihydroxy-L-phenylalanine + H2O (R02078, EC 1.14.18.1). Catalysed by tyrosinase: tyr, 119420008.
3-(4-Hydroxyphenyl)pyruvate <=> 2-Hydroxy-3-(4-hydroxyphenyl)propenoate (R03342, EC 5.3.2.1). Catalysed by phenylpyruvate tautomerase: mif (119408451), 119428284.
Dopamine => 3,4-Dihydroxyphenylacetaldehyde. Dopamine + H2O + Oxygen <=> 3,4-Dihydroxyphenylacetaldehyde + Ammonia + Hydrogen peroxide (R04300, EC 1.4.3.4). Catalysed by monoamine oxidase: maoa, si:ch211-127i16.2.
Dopamine => 3-Methoxytyramine. S-Adenosyl-L-methionine + Dopamine <=> S-Adenosyl-L-homocysteine + 3-Methoxytyramine (R04301, EC 2.1.1.6). Catalysed by catechol O-methyltransferase: tomt, comtb.
3-Methoxytyramine => 3-Methoxy-4-hydroxyphenylacetaldehyde. 3-Methoxytyramine + H2O + Oxygen <=> 3-Methoxy-4-hydroxyphenylacetaldehyde + Hydrogen peroxide + Ammonia (R04890, EC 1.4.3.4). Catalysed by monoamine oxidase: maoa, si:ch211-127i16.2.
3-Methoxy-4-hydroxyphenylacetaldehyde => Homovanillate. 3-Methoxy-4-hydroxyphenylacetaldehyde + NAD+ + H2O <=> Homovanillate + NADH + H+ (R04888, EC 1.2.1.5). Catalysed by aldehyde dehydrogenase (NAD(P)+): aldh3b4, aldh3b1.
3-Methoxy-4-hydroxyphenylacetaldehyde => Homovanillate. 3-Methoxy-4-hydroxyphenylacetaldehyde + NADP+ + H2O <=> Homovanillate + NADPH + H+ (R04889, EC 1.2.1.5). Catalysed by aldehyde dehydrogenase (NAD(P)+): aldh3b4, aldh3b1.
L-Noradrenaline => 3,4-Dihydroxymandelaldehyde. L-Noradrenaline + H2O + Oxygen <=> 3,4-Dihydroxymandelaldehyde + Ammonia + Hydrogen peroxide (R02532, EC 1.4.3.4). Catalysed by monoamine oxidase: maoa, si:ch211-127i16.2.
3,4-Dihydroxymandelaldehyde <=> 3,4-Dihydroxymandelate. 3,4-Dihydroxymandelaldehyde + NAD+ + H2O <=> 3,4-Dihydroxymandelate + NADH + H+ (R04882, EC 1.2.1.5). Catalysed by aldehyde dehydrogenase (NAD(P)+): aldh3b4, aldh3b1.
3,4-Dihydroxymandelate <=> 3-Methoxy-4-hydroxymandelate. S-Adenosyl-L-methionine + 3,4-Dihydroxymandelate <=> S-Adenosyl-L-homocysteine + 3-Methoxy-4-hydroxymandelate (R04887, EC 2.1.1.6). Catalysed by catechol O-methyltransferase: tomt, comtb.
3,4-Dihydroxymandelaldehyde <=> 3,4-Dihydroxymandelate. 3,4-Dihydroxymandelaldehyde + NADP+ + H2O <=> 3,4-Dihydroxymandelate + NADPH + H+ (R04883, EC 1.2.1.5). Catalysed by aldehyde dehydrogenase (NAD(P)+): aldh3b4, aldh3b1.
L-Noradrenaline => L-Normetanephrine. S-Adenosyl-L-methionine + L-Noradrenaline <=> S-Adenosyl-L-homocysteine + L-Normetanephrine (R02534, EC 2.1.1.6). Catalysed by catechol O-methyltransferase: tomt, comtb.
L-Normetanephrine => 3-Methoxy-4-hydroxyphenylglycolaldehyde. L-Normetanephrine + H2O + Oxygen <=> 3-Methoxy-4-hydroxyphenylglycolaldehyde + Ammonia + Hydrogen peroxide (R04893, EC 1.4.3.4). Catalysed by monoamine oxidase: maoa, si:ch211-127i16.2.
3-Methoxy-4-hydroxyphenylglycolaldehyde => 3-Methoxy-4-hydroxymandelate. 3-Methoxy-4-hydroxyphenylglycolaldehyde + NAD+ + H2O <=> 3-Methoxy-4-hydroxymandelate + NADH + H+ (R04891, EC 1.2.1.5). Catalysed by aldehyde dehydrogenase (NAD(P)+): aldh3b4, aldh3b1.
3-Methoxy-4-hydroxyphenylglycolaldehyde => 3-Methoxy-4-hydroxymandelate. 3-Methoxy-4-hydroxyphenylglycolaldehyde + NADP+ + H2O <=> 3-Methoxy-4-hydroxymandelate + NADPH + H+ (R04892, EC 1.2.1.5). Catalysed by aldehyde dehydrogenase (NAD(P)+): aldh3b4, aldh3b1.
L-Adrenaline => 3,4-Dihydroxymandelaldehyde. L-Adrenaline + H2O + Oxygen <=> 3,4-Dihydroxymandelaldehyde + Methylamine + Hydrogen peroxide (R02919, EC 1.4.3.4). Catalysed by monoamine oxidase: maoa, si:ch211-127i16.2.
L-Adrenaline => L-Metanephrine. S-Adenosyl-L-methionine + L-Adrenaline <=> S-Adenosyl-L-homocysteine + L-Metanephrine (R02920, EC 2.1.1.6). Catalysed by catechol O-methyltransferase: tomt, comtb.
L-Metanephrine => 3-Methoxy-4-hydroxyphenylglycolaldehyde. L-Metanephrine + H2O + Oxygen <=> 3-Methoxy-4-hydroxyphenylglycolaldehyde + Hydrogen peroxide + Methylamine (R04894, EC 1.4.3.4). Catalysed by monoamine oxidase: maoa, si:ch211-127i16.2.
3,4-Dihydroxyphenylethyleneglycol <=> 3,4-Dihydroxymandelaldehyde. 3,4-Dihydroxyphenylethyleneglycol + NAD+ <=> 3,4-Dihydroxymandelaldehyde + NADH + H+ (R04880, EC 1.1.1.1). Catalysed by S-(hydroxymethyl)glutathione dehydrogenase / alcohol dehydrogenase: 119408343, 119408736, 119427387, 119427418, 119427489, 119427501.
3,4-Dihydroxyphenylethyleneglycol => 3-Methoxy-4-hydroxyphenylethyleneglycol. S-Adenosyl-L-methionine + 3,4-Dihydroxyphenylethyleneglycol <=> S-Adenosyl-L-homocysteine + 3-Methoxy-4-hydroxyphenylethyleneglycol (R04881, EC 2.1.1.6). Catalysed by catechol O-methyltransferase: tomt, comtb.

Modules complete in this genome
Thyroid hormone biosynthesis, tyrosine => triiodothyronine/thyroxine (M00043)
Catecholamine biosynthesis, tyrosine => dopamine => noradrenaline => adrenaline (M00042)
Tyrosine degradation, tyrosine => homogentisate (M00044)
